IAA biosynthesis II

Organism: Vigna unguiculata
Source: Plant Reactome R-VUN-1119580; GO: indoleacetic acid conjugate metabolic process (GO:0033473)

Inferred computationally, by protein orthology, from the curated rice pathway; names of forms and residue numbers follow that pathway's proteins.

Parent pathway: Hormone signaling, transport, and metabolism

Steps (the source gives no order):

Step 1. indole-3-acetyl-ala+H2O->indole-3-acetate+L-alanine
Inputs: indole-3-acetyl-ala + H2O
Outputs: IAA + L-Ala
Takes place in: cytosol
Catalyst: IAA-amino acid hydrolase, hydrolase activity, acting on carbon-nitrogen (but not peptide) bonds, in linear amides (EC 3.5.1)
Where:
  indole-3-acetyl-ala = N-(indole-3-acetyl)-L-alanine
  IAA = indole-3-acetic acid
  L-Ala = L-alanine zwitterion
  IAA-amino acid hydrolase = any of Homologues of IAA-amino acid hydrolase ILR1-like 1, Vigun09g138700.v1.2, Vigun09g163700.v1.2
  Homologues of IAA-amino acid hydrolase ILR1-like 1 = any of Vigun10g176800.v1.2, Vigun05g277600.v1.2

Step 2. indole-3-acetyl-leu+H2O->indole-3-acetate+L-leucine
Inputs: indole-3-acetyl-leu + H2O
Outputs: L-Leu + IAA
Takes place in: cytosol
Where:
  indole-3-acetyl-leu = N-(indole-3-acetyl)-L-leucine
  L-Leu = L-leucine zwitterion

Participating genes (4): Vigun05g277600.v1.2, Vigun09g138700.v1.2, Vigun09g163700.v1.2, Vigun10g176800.v1.2